Glycoside Hydrolase family GH130_16
===================================

CAZy family.
Activities in Family: : [inverting] β-mannoside phosphorylase (EC 2.4.1.-); β-1,3-oligomannan phosphorylase (EC 2.4.1.-); β-1,4-mannosylglucose phosphorylase (EC 2.4.1.281); β-1,4-mannooligosaccharide phosphorylase (EC 2.4.1.319); β-1,4-mannosyl-N-acetyl-glucosamine phosphorylase (EC 2.4.1.320); β-1,2-mannobiose phosphorylase (EC 2.4.1.339); β-1,2-oligomannan phosphorylase (EC 2.4.1.340); β-1,2-mannosidase (EC 3.2.1.197);
Activities in Sub Family: No known activity in this subfamily.
Mechanism: Inverting e
3D Structure Status: 5-fold β-propeller
Note: Created after Senoura et al. (2011) BBRC 408, 701-706 [PMID: 21539815].